Organism: Corymbia citriodora

Inferred computationally, by protein orthology, from the curated rice pathway; names of forms and residue numbers follow that pathway's proteins.

Steps in order:

Reaction 1: GDP-mannose 4,6-dehydratase
Reaction: GDP-Man [cytosol] → H2O [cytosol] + GDP-4-dehydro-6-deoxy-D-mannose [cytoplasm]
Catalysed by: GDP-mannose 4,6-dehydratase [Golgi membrane], GDP-mannose 4,6-dehydratase activity (EC 4.2.1.47)
Where:
  GDP-Man = GDP-alpha-D-mannose(2-)
  GDP-4-dehydro-6-deoxy-D-mannose = GDP-4-dehydro-6-deoxy-alpha-D-mannose
  GDP-mannose 4,6-dehydratase = any of gene-BT93_H1700, gene-BT93_J1719, Homologues of UDP-glucuronate 4-epimerase (LOC_OS02G54890.1), Homologues of NAD dependent epimerase/dehydratase family protein (LOC_OS08G03570.1), gene-BT93_G2197, gene-BT93_G0979, Homologues of UEL-1, gene-BT93_K1701, Homologues of dihydroflavonol-4-reductase (LOC_OS03G08624.1)
  Homologues of UDP-glucuronate 4-epimerase (LOC_OS02G54890.1) = any of gene-BT93_C0159, gene-BT93_L4879
  Homologues of NAD dependent epimerase/dehydratase family protein (LOC_OS08G03570.1) = any of gene-BT93_K1576, gene-BT93_L5354
  Homologues of UEL-1 = any of gene-BT93_K1576, gene-BT93_L5354
  Homologues of dihydroflavonol-4-reductase (LOC_OS03G08624.1) = any of gene-BT93_L3745, gene-BT93_L3746
Followed by: step 2

Reaction 2: GDP-L-fucose synthase
Reaction: NADPH [cytosol] + GDP-4-dehydro-6-deoxy-D-mannose [cytoplasm] → NADP+ [cytosol] + GDP-Fuc [cytosol]
Catalysed by: gene-BT93_L4884 [cytosol], GDP-L-fucose synthase activity (EC 1.1.1.271)
Where:
  GDP-Fuc = GDP-L-fucose

Members (12): gene-BT93_C0159, gene-BT93_G0979, gene-BT93_G2197, gene-BT93_H1700, gene-BT93_J1719, gene-BT93_K1576, gene-BT93_K1701, gene-BT93_L3745, gene-BT93_L3746, gene-BT93_L4879, gene-BT93_L4884, gene-BT93_L5354

These steps make up the pathway: GDP-L-fucose biosynthesis I (from GDP-D-mannose)
Plant Reactome R-CCI-1119620

Parent pathway: Carbohydrate metabolism